Phosphatidylethanolamine biosynthesis in Veillonella tobetsuensis

Class: Phospholipid metabolism. Proteins placed by automatic annotation (unreviewed entries).

Sub-pathway: phosphatidylethanolamine from CDP-diacylglycerol
Step 2 of 2: phosphatidylserine decarboxylase (EC 4.1.1.65). Genes: psd (PAGU1579_12940, A0A2S7ZNW6)
  a 1,2-diacyl-sn-glycero-3-phospho-L-serine + H(+) = a 1,2-diacyl-sn-glycero-3-phosphoethanolamine + CO2 [RHEA:20828]
